Organism: Malus domestica
Source: MapMan bin assignment (PLAZA 5.0)

Genes assigned to this bin (36):
MD00G1215200, MD03G1206700, MD03G1207000, MD03G1214900, MD03G1218300, MD03G1218400, MD05G1334800, MD05G1335100, MD07G1269200, MD08G1157700, MD10G1309700, MD10G1309900, MD10G1310200, MD10G1310500, MD10G1310600, MD10G1311000, MD11G1232100, MD11G1232700, MD11G1236200, MD11G1236500, MD11G1236600, MD12G1162900, MD12G1163000, MD12G1163400, MD12G1163700,
MD12G1163800, MD16G1070800, MD17G1080300, MD17G1080400, MD17G1080500, MD17G1080700, MD17G1080800, MD17G1090000, MD17G1090100, MD17G1090400, MD17G1091300

MapMan bin: Secondary metabolism > terpenoids > terpene biosynthesis > mono-/sesquiterpene-/diterpene synthase
Identifier: 9.1.4.2
Parent bin: Secondary metabolism > terpenoids > terpene biosynthesis
